Organism: Saccharomyces cerevisiae

Inferred computationally, by protein orthology, from the curated human pathway; names of forms and residue numbers follow that pathway's proteins.

Steps:

Step 1. Nitric Oxide Synthase (NOS) produces Nitric Oxide (NO)
Reaction: O2 + NADPH + L-Arg -> NO + NADP+ + L-Citrulline
Takes place in: cytosol
Catalysed by: NOS1,2,3, nitric-oxide synthase activity (EC 1.14.13.39)
Where:
  L-Arg = L-argininium(1+)
  NO = nitric oxide
  L-Citrulline = L-citrulline zwitterion
  NOS1,2,3 = any of NOS1 (NCP1), NOS3 (NCP1), NOS2 (NCP1)
PMID: 20438856, 19089323, 11463332, 15172174, 22523434

Participating genes (1): NCP1

These steps make up the pathway: Nitric oxide stimulates guanylate cyclase
Reactome R-SCE-392154

Parent pathway: Platelet homeostasis

PMID: 16319917, 18327704, 12881475